Organism: Nelumbo nucifera

Inferred computationally, by protein orthology, from the curated rice pathway; names of forms and residue numbers follow that pathway's proteins.

Steps in order:

(1) 9-cis-epoxycarotenoid dioxygenase
Reaction: 9'-cis-neoxanthin [plastid] + O2 [plastid] => C25-allenic-apo-aldehyde [plastid] + xanthoxin [cytosol]
Catalyst: 9-cis-epoxycarotenoid dioxygenase [plastid], 9-cis-epoxycarotenoid dioxygenase activity (EC 1.13.11.51)
Where:
  C25-allenic-apo-aldehyde = (3S,5R,6R)-3,5-dihydroxy-6,7-didehydro-5,6-dihydro-12'-apo-beta-caroten-12'-al
  xanthoxin = 2-cis,4-trans-xanthoxin
  9-cis-epoxycarotenoid dioxygenase = any of Homologues of 9-cis-epoxycarotenoid dioxygenase (LOC_Os03g44380), NNU_03160-RA
  Homologues of 9-cis-epoxycarotenoid dioxygenase (LOC_Os03g44380) = any of NNU_02734-RA, NNU_08577-RA, NNU_11066-RA, NNU_23073-RA, NNU_16740-RA
Next: step 2

(2) Xanthoxin dehydrogenase
Reaction: NAD+ + xanthoxin => H+ + NADH + abscisic aldehyde
Location: cytosol
Catalyst: NNU_14161-RA, oxidoreductase activity (EC 1)
Next: step 3

(3) Abscisic-aldehyde oxidase
Reaction: H2O + O2 + abscisic aldehyde => ABA + H2O2
Location: cytosol
Catalyst: Homologues of abscisic aldehyde oxidase (LOC_Os03g57680), aldehyde oxidase activity (EC 1.2.3.1)
Where:
  ABA = (+)-abscisate
  Homologues of abscisic aldehyde oxidase (LOC_Os03g57680) = any of NNU_21761-RA, NNU_21762-RA

Genes (9): NNU_02734-RA, NNU_03160-RA, NNU_08577-RA, NNU_11066-RA, NNU_14161-RA, NNU_16740-RA, NNU_21761-RA, NNU_21762-RA, NNU_23073-RA

These steps make up the pathway: Abscisic acid biosynthesis
Plant Reactome R-NNU-1119374; GO: abscisic acid biosynthetic process (GO:0009688)

Parent pathway: ABA biosynthesis and mediated signaling; Abscisic acid homeostasis